Organism: Brassica rapa
Source: MapMan bin assignment (PLAZA 5.0)

Genes assigned to this bin (6):
BraA03t14693Z BraA03t10852Z BraA04t17105Z BraA01t01654Z BraA07t29771Z BraA08t34051Z

MapMan bin: Protein biosynthesis > ribosome biogenesis > small ribosomal subunit (SSU) > SSU proteome > component RPS10
Identifier: 17.1.3.1.11
Parent bin: Protein biosynthesis > ribosome biogenesis > small ribosomal subunit (SSU) > SSU proteome
